Guanine degradation in Lentithecium fluviatile CBS 122367

Class: Purine metabolism. Proteins placed by automatic annotation (unreviewed entries).

Sub-pathway: xanthine from guanine
Step 1 of 1: guanine deaminase (EC 3.5.4.3). Genes: K458DRAFT_441299 (A0A6G1JAJ8)
  guanine + H2O + H(+) = xanthine + NH4(+) [RHEA:14665]
